Organism: Abditibacterium utsteinense. Proteins placed by automatic annotation (unreviewed entries).

Sub-pathway: 5-phospho-alpha-D-ribose 1-diphosphate from D-ribose 5-phosphate (route I)
Step 1 of 1: ribose-phosphate diphosphokinase (EC 2.7.6.1). Genes: prs (B1R32_11461, A0A2S8SR31)
  D-ribose 5-phosphate + ATP = 5-phospho-alpha-D-ribose 1-diphosphate + AMP + H(+) [RHEA:15609]

Pathway: 5-phospho-alpha-D-ribose 1-diphosphate biosynthesis (metabolic intermediate biosynthesis) in Abditibacterium utsteinense.
